Pathway: Integrated stress response (ISR) signaling pathway - Microbacterium plantarum
KEGG pathway mpln04156
Organism: Microbacterium plantarum (Prokaryotes > Bacteria > Actinomycetota > Microbacterium)
Derived from the reference map by orthology, which does not show that the pathway is active here.
Only part of this genome's gene assignments is listed here.
Class: Cellular Processes > Cell growth and death

## Genes
  dnaK (VC184_01770): molecular chaperone DnaK [K04043]
  groL (VC184_10105): chaperonin GroEL [K04077; EC 5.6.1.7]
